Gut microbiome atlas model msp_1267: Selenocompound metabolism
Organism: unclassified Ruminococcaceae (metagenomic species pangenome msp_1267)
5 reactions.
The model file names no subsystems; reactions are grouped by the subsystem or pathway that their identifiers have in BiGG, VMH, KEGG or MetaCyc, so a group may be only a fragment of its pathway.

reaction | equation | compartment | EC | gene rule | PMID
Selenomethionine methanethiol-lyase (deaminating) | H2O + Selenomethionine ⇌ NH3 + 2-Oxobutyrate + Methaneselenol | cytosol | 4.4.1.11 | - | -
O-Succinyl-L-homoserine succinate-lyase (adding cysteine) | Selenocysteine + O-Succinylhomoserine ⇌ Succinate + H+ + Selenocystathionine | cytosol | 2.5.1.48 | - | -
Selenocystathionine L-homocysteine-lyase (deaminating) | H2O + Selenocystathionine → NH3 + Pyruvate + Selenohomocysteine | cytosol | 4.4.1.8 | - | -
O-Phosphorylhomoserine succinate-lyase (adding cysteine) | Selenocysteine + O-Phosphorylhomoserine ⇌ Phosphate + H+ + Selenocystathionine | cytosol | 2.5.1.48 | - | -
Hydrogen selenide:NADP+ oxidoreductase | 3 NADPH + 3 H+ + Selenite → 3 H2O + 3 NADP + Selenide | cytosol | 1.8.1.- | - | -